Target: OST4
Organism: Homo sapiens
Evidence: text mining, prediction, high-throughput screens or automatic expansion of pathway diagrams; not curated as such by hand
Identifier: P0C6T2
Protein name: Dolichyl-diphosphooligosaccharide--protein glycosyltransferase subunit 4

Text-mined or predicted regulation:
1. Transcription factors without a cited paper, each regulates transcription of OST4: E2F1, E2F4, EGR1, ESR1, ETS1, FOXP1, HNF4A, STAT1 [PAZAR, DoRothEA confidence D]

Intercellular roles and location: intracellular, transmembrane